Dimethylallyl diphosphate biosynthesis in Actibacterium lipolyticum

Class: Isoprenoid biosynthesis. Proteins placed by automatic annotation (unreviewed entries).

Sub-pathway: dimethylallyl diphosphate from (2E)-4-hydroxy-3-methylbutenyl diphosphate
Step 1 of 1: 4-hydroxy-3-methylbut-2-enyl diphosphate reductase (EC 1.17.7.4). Genes: ispH (COL8621_00131, A0A238JJF9)
  dimethylallyl diphosphate + 2 oxidized [2Fe-2S]-[ferredoxin] + H2O = (2E)-4-hydroxy-3-methylbut-2-enyl diphosphate + 2 reduced [2Fe-2S]-[ferredoxin] + 2 H(+) [RHEA:24825]
  isopentenyl diphosphate + 2 oxidized [2Fe-2S]-[ferredoxin] + H2O = (2E)-4-hydroxy-3-methylbut-2-enyl diphosphate + 2 reduced [2Fe-2S]-[ferredoxin] + 2 H(+) [RHEA:24488]
